Biotin biosynthesis in Ephemeroptericola cinctiostellae

Class: Cofactor biosynthesis. Proteins placed by automatic annotation (unreviewed entries).

Sub-pathway: 7,8-diaminononanoate from 8-amino-7-oxononanoate (SAM route)
Step 1 of 1: adenosylmethionine--8-amino-7-oxononanoate transaminase (EC 2.6.1.62). Genes: bioA (DTO96_102314, A0A345DDX1)
  (8S)-8-amino-7-oxononanoate + S-adenosyl-L-methionine = S-adenosyl-4-methylsulfanyl-2-oxobutanoate + (7R,8S)-7,8-diammoniononanoate [RHEA:16861]

Sub-pathway: biotin from 7,8-diaminononanoate
Step 1 of 2: dethiobiotin synthase (EC 6.3.3.3). Genes: bioD1 (DTO96_102313, A0A345DDX0)
  (7R,8S)-7,8-diammoniononanoate + CO2 + ATP = (4R,5S)-dethiobiotin + ADP + phosphate + 3 H(+) [RHEA:15805]
  (7R,8S)-8-amino-7-(carboxyamino)nonanoate + ATP = (4R,5S)-dethiobiotin + ADP + phosphate + H(+) [RHEA:63684]
Step 2 of 2: biotin synthase (EC 2.8.1.6). Genes: bioB (DTO96_101281, A0A345DB12)
  (4R,5S)-dethiobiotin + (sulfur carrier)-SH + 2 reduced [2Fe-2S]-[ferredoxin] + 2 S-adenosyl-L-methionine = (sulfur carrier)-H + biotin + 2 5'-deoxyadenosine + 2 L-methionine + 2 oxidized [2Fe-2S]-[ferredoxin] [RHEA:22060]
